Organism: Acinetobacter pseudolwoffii. Proteins placed by automatic annotation (unreviewed entries).

Member: cysteine desulfurase (EC 2.8.1.7). Genes: iscS (F906_01356, N9KQF6)
  (sulfur carrier)-H + L-cysteine = (sulfur carrier)-SH + L-alanine [RHEA:43892]

Pathway: iron-sulfur cluster biosynthesis (cofactor biosynthesis) in Acinetobacter pseudolwoffii.
